Organism: Caldilinea aerophila DSM 14535 = NBRC 104270. Proteins placed by automatic annotation (unreviewed entries).

Sub-pathway: CO(2) and NH(3) from urea (urease route)
Step 1 of 1: urease (EC 3.5.1.5). Genes: ureC (CLDAP_03160, I0HZB8), ureA (CLDAP_03170, I0HZB9)
  urea + 2 H2O + H(+) = hydrogencarbonate + 2 NH4(+) [RHEA:20557]

Pathway: urea degradation (nitrogen metabolism) in Caldilinea aerophila DSM 14535 = NBRC 104270.
